Valine, leucine and isoleucine biosynthesis - Rubrobacter tropicus
KEGG pathway rub00290
Organism: Rubrobacter tropicus (Prokaryotes > Bacteria > Actinomycetota > Rubrobacter)
Genes are placed on KEGG's reference pathway by orthology. The organism may not use every step.
Class: Metabolism > Amino acid metabolism

[Leucine biosynthesis, 2-oxoisovalerate => 2-oxoisocaproate (module M00432, complete in this genome)]
(1) 3-Methyl-2-oxobutanoic acid + Acetyl-CoA => alpha-Isopropylmalate. alpha-Isopropylmalate + CoA <=> Acetyl-CoA + 3-Methyl-2-oxobutanoic acid + H2O (R01213, EC 2.3.3.13). Catalysed by 2-isopropylmalate synthase: GBA63_17465, GBA63_17480.
(2) alpha-Isopropylmalate <=> (2R,3S)-3-Isopropylmalate. alpha-Isopropylmalate <=> 2-Isopropylmaleate + H2O (R03968, EC 4.2.1.33). Catalysed by 3-isopropylmalate/(R)-2-methylmalate dehydratase large subunit: leuC (GBA63_00690); 3-isopropylmalate/(R)-2-methylmalate dehydratase small subunit: leuD (GBA63_00695). Then: (2R,3S)-3-Isopropylmalate <=> 2-Isopropylmaleate + H2O (R04001, EC 4.2.1.33). Catalysed by 3-isopropylmalate/(R)-2-methylmalate dehydratase large subunit: leuC; 3-isopropylmalate/(R)-2-methylmalate dehydratase small subunit: leuD.
(3) (2R,3S)-3-Isopropylmalate => 4-Methyl-2-oxopentanoate. (2R,3S)-3-Isopropylmalate + NAD+ <=> (2S)-2-Isopropyl-3-oxosuccinate + NADH + H+ (R04426, EC 1.1.1.85). Catalysed by 3-isopropylmalate dehydrogenase: leuB (GBA63_17475). Then: 4-Methyl-2-oxopentanoate + CO2 <=> (2S)-2-Isopropyl-3-oxosuccinate (R01652). Non-enzymatic.

[Valine/isoleucine biosynthesis, pyruvate => valine / 2-oxobutanoate => isoleucine (module M00019, partly present)]
(1) Pyruvate => (S)-2-Acetolactate. (S)-2-Acetolactate + CO2 <=> 2 Pyruvate (R00226, EC 2.2.1.6). Catalysed by acetolactate synthase I/II/III large subunit: GBA63_11955, ilvB (GBA63_17445).
(2) (S)-2-Acetolactate <=> 3-Hydroxy-3-methyl-2-oxobutanoic acid (R05071, EC 1.1.1.86). Catalysed by ketol-acid reductoisomerase: ilvC (GBA63_17455).
(3) 3-Hydroxy-3-methyl-2-oxobutanoic acid <=> (R)-2,3-Dihydroxy-3-methylbutanoate. (R)-2,3-Dihydroxy-3-methylbutanoate + NADP+ <=> 3-Hydroxy-3-methyl-2-oxobutanoic acid + NADPH + H+ (R04440, EC 1.1.1.86). Catalysed by ketol-acid reductoisomerase: ilvC.
  Alternative to steps 2-3: (S)-2-Acetolactate => (R)-2,3-Dihydroxy-3-methylbutanoate. (R)-2,3-Dihydroxy-3-methylbutanoate + NADP+ <=> (S)-2-Acetolactate + NADPH + H+ (R04439, EC 1.1.1.86). Catalysed by ketol-acid reductoisomerase: ilvC.
(4) (R)-2,3-Dihydroxy-3-methylbutanoate => 3-Methyl-2-oxobutanoic acid. (R)-2,3-Dihydroxy-3-methylbutanoate <=> 3-Methyl-2-oxobutanoic acid + H2O (R04441, EC 4.2.1.9). Catalysed by dihydroxy-acid dehydratase: GBA63_06385, ilvD (GBA63_09705).
(5) 3-Methyl-2-oxobutanoic acid => L-Valine. L-Valine + 2-Oxoglutarate <=> 3-Methyl-2-oxobutanoic acid + L-Glutamate (R01214, EC 2.6.1.42). Catalysed by branched-chain amino acid aminotransferase: GBA63_11880, GBA63_17460.
(6) New starting compound: 2-Oxobutanoate => (S)-2-Aceto-2-hydroxybutanoate. Pyruvate + 2-Oxobutanoate <=> (S)-2-Aceto-2-hydroxybutanoate + CO2 (R08648, EC 2.2.1.6). Catalysed by acetolactate synthase I/II/III large subunit: GBA63_11955, ilvB.
(7) (S)-2-Aceto-2-hydroxybutanoate <=> (R)-3-Hydroxy-3-methyl-2-oxopentanoate (R05069, EC 1.1.1.86). Catalysed by ketol-acid reductoisomerase: ilvC.
(8) (R)-3-Hydroxy-3-methyl-2-oxopentanoate <=> (R)-2,3-Dihydroxy-3-methylpentanoate. (R)-2,3-Dihydroxy-3-methylpentanoate + NADP+ <=> (R)-3-Hydroxy-3-methyl-2-oxopentanoate + NADPH + H+ (R05068, EC 1.1.1.86). Catalysed by ketol-acid reductoisomerase: ilvC.
(9) (R)-2,3-Dihydroxy-3-methylpentanoate => (S)-3-Methyl-2-oxopentanoic acid. (R)-2,3-Dihydroxy-3-methylpentanoate <=> (S)-3-Methyl-2-oxopentanoic acid + H2O (R05070, EC 4.2.1.9). Catalysed by dihydroxy-acid dehydratase: GBA63_06385, ilvD.
(10) (S)-3-Methyl-2-oxopentanoic acid => L-Isoleucine. L-Isoleucine + 2-Oxoglutarate <=> (S)-3-Methyl-2-oxopentanoic acid + L-Glutamate (R02199, EC 2.6.1.42). Catalysed by branched-chain amino acid aminotransferase: GBA63_11880, GBA63_17460.

[Isoleucine biosynthesis, pyruvate => 2-oxobutanoate (module M00535, partly present)]
(1) Pyruvate => (R)-2-Methylmalate. Reaction R07399. No gene is listed for this step.
(2) (R)-2-Methylmalate => 2-Methylmaleate. (R)-2-Methylmalate <=> 2-Methylmaleate + H2O (R03896, EC 4.2.1.35). Catalysed by 3-isopropylmalate/(R)-2-methylmalate dehydratase large subunit: leuC; 3-isopropylmalate/(R)-2-methylmalate dehydratase small subunit: leuD.
(3) 2-Methylmaleate => D-erythro-3-Methylmalate. 2-Methylmaleate + H2O <=> D-erythro-3-Methylmalate (R03898, EC 4.2.1.35). Catalysed by 3-isopropylmalate/(R)-2-methylmalate dehydratase large subunit: leuC; 3-isopropylmalate/(R)-2-methylmalate dehydratase small subunit: leuD.
(4) D-erythro-3-Methylmalate => 2-Oxobutanoate. 2-Oxobutanoate + CO2 + NADH + H+ <=> D-erythro-3-Methylmalate + NAD+ (R00994, EC 1.1.1.85). Catalysed by 3-isopropylmalate dehydrogenase: leuB.

[Further reactions]
  L-Threonine => 2-Oxobutanoate. L-Threonine <=> 2-Oxobutanoate + Ammonia (R00996, EC 4.3.1.19). Catalysed by threonine dehydratase: GBA63_21475.
  3-Methyl-2-oxobutanoic acid => L-Valine. L-Valine + H2O + NAD+ <=> 3-Methyl-2-oxobutanoic acid + Ammonia + NADH + H+ (R01434, EC 1.4.1.9). Catalysed by leucine dehydrogenase: GBA63_03735.
  (S)-3-Methyl-2-oxopentanoic acid => L-Isoleucine. L-Isoleucine + NAD+ + H2O <=> (S)-3-Methyl-2-oxopentanoic acid + Ammonia + NADH + H+ (R02196, EC 1.4.1.9). Catalysed by leucine dehydrogenase: GBA63_03735.
  L-Leucine <=> 4-Methyl-2-oxopentanoate. L-Leucine + H2O + NAD+ <=> 4-Methyl-2-oxopentanoate + Ammonia + NADH + H+ (R01088, EC 1.4.1.9). Catalysed by leucine dehydrogenase: GBA63_03735.
  L-Leucine <=> 4-Methyl-2-oxopentanoate. L-Leucine + 2-Oxoglutarate <=> 4-Methyl-2-oxopentanoate + L-Glutamate (R01090, EC 2.6.1.42). Catalysed by branched-chain amino acid aminotransferase: GBA63_11880, GBA63_17460.

[Modules complete in this genome]
  Leucine biosynthesis, 2-oxoisovalerate => 2-oxoisocaproate (M00432)
